L-kynurenine degradation in Galemys pyrenaicus

Class: Amino-acid degradation. Proteins placed by automatic annotation (unreviewed entries).

Sub-pathway: kynurenate from L-kynurenine
Step 1 of 2: kynurenine--oxoglutarate transaminase (EC 2.6.1.7); cysteine-S-conjugate beta-lyase (EC 4.4.1.13); kynurenine--glyoxylate transaminase (EC 2.6.1.63). Genes: J0S82_009905 (A0A8J6B3R2)
  L-kynurenine + 2-oxoglutarate = kynurenate + L-glutamate + H2O [RHEA:65560]
  an S-substituted L-cysteine + H2O = a thiol + pyruvate + NH4(+) [RHEA:18121]
  L-kynurenine + glyoxylate = kynurenate + glycine + H2O [RHEA:65896]
  3-hydroxy-L-kynurenine + glyoxylate = xanthurenate + glycine + H2O [RHEA:65900]
